Carbohydrate-active enzymes of one genome, by CAZy family (locus or protein name [GenBank protein]).
Glycoside Hydrolases (GH) in 9 proteins; GlycosylTransferases (GT) in 24 proteins; Carbohydrate Esterases (CE) in 3 proteins; Carbohydrate-Binding Modules (CBM) in 1 proteins

GH20
  ACMAZA_00700 [XXK26231.1]
GH23+CBM50+CBM50+CBM50
  ACMAZA_06625 [XXK25626.1]
GH36
  ACMAZA_03835 [XXK26822.1]
GH42
  ACMAZA_03865 [XXK26828.1]
GH103
  ACMAZA_00260 [XXK26150.1]
GH188
  ACMAZA_03895 [XXK26834.1]
GHnc
  ACMAZA_07450 (MltG) [XXK25781.1]
  ACMAZA_02975 [XXK26660.1]
  ACMAZA_01530 [XXK26383.1]
GT2
  ACMAZA_01750 [XXK26425.1]
  ACMAZA_01745 [XXK26424.1]
GT4
  ACMAZA_01870 (fragment) [XXK26449.1]
  ACMAZA_01960 (fragment) [XXK26467.1]
  ACMAZA_01860 [XXK26447.1]
  ACMAZA_01935 [XXK26462.1]
GT9
  ACMAZA_01710 (WaaC) [XXK26417.1]
  ACMAZA_00515 (fragment) [XXK26197.1]
  ACMAZA_01780 (WaaF) [XXK26431.1]
  ACMAZA_01755 [XXK26426.1]
  ACMAZA_01730 (fragment) [XXK26421.1]
GT11
  ACMAZA_01835 [XXK26442.1]
GT19
  ACMAZA_08435 (LpxB) [XXK25967.1]
GT28
  ACMAZA_05325 (MurG) [XXK25379.1]
GT30
  ACMAZA_06170 [XXK25538.1]
GT41
  ACMAZA_02595 [XXK26588.1]
  ACMAZA_02590 [XXK26587.1]
  ACMAZA_02585 [XXK26586.1]
GT51
  ACMAZA_03045 [XXK26674.1]
GT119
  ACMAZA_05320 (FtsW) [XXK25378.1]
  ACMAZA_05520 (RodA) [XXK25417.1]
GTnc
  ACMAZA_01775 [XXK26430.1]
  ACMAZA_01735 [XXK26422.1]
  ACMAZA_02035 [XXK26481.1]
CE4
  ACMAZA_03730 (PuuE) [XXK26801.1]
CE9
  ACMAZA_00690 (NagA) [XXK26229.1]
CE11
  ACMAZA_05775 (LpxC) [XXK25463.1]

Name of this entry: Pseudothioglobus sp. nBUS_23.